Dimethylallyl diphosphate biosynthesis in Glycomyces sambucus

Class: Isoprenoid biosynthesis. Proteins placed by automatic annotation (unreviewed entries).

Sub-pathway: dimethylallyl diphosphate from (2E)-4-hydroxy-3-methylbutenyl diphosphate
Step 1 of 1: 4-hydroxy-3-methylbut-2-enyl diphosphate reductase (EC 1.17.7.4). Genes: ispH (SAMN05216298_4363, A0A1G9L988), ispH (SAMN05216298_4596, A0A1G9LLY2)
  isopentenyl diphosphate + 2 oxidized [2Fe-2S]-[ferredoxin] + H2O = (2E)-4-hydroxy-3-methylbut-2-enyl diphosphate + 2 reduced [2Fe-2S]-[ferredoxin] + 2 H(+) [RHEA:24488]
  dimethylallyl diphosphate + 2 oxidized [2Fe-2S]-[ferredoxin] + H2O = (2E)-4-hydroxy-3-methylbut-2-enyl diphosphate + 2 reduced [2Fe-2S]-[ferredoxin] + 2 H(+) [RHEA:24825]

Sub-pathway: dimethylallyl diphosphate from isopentenyl diphosphate
Step 1 of 1: isopentenyl-diphosphate Delta-isomerase (EC 5.3.3.2). Genes: idi (SAMN05216298_3001, A0A1G9I3F5)
  isopentenyl diphosphate = dimethylallyl diphosphate [RHEA:23284]
